Histidine metabolism in Algoriella xinjiangensis XJ109
Subsystem of EMBL GEMs Algoriella xinjiangensis XJ109, a genome-scale metabolic model of Algoriella xinjiangensis XJ109. It holds 14 reactions and 13 genes.
The model file names no subsystems; reactions are grouped by the subsystem or pathway that their identifiers have in BiGG, VMH, KEGG or MetaCyc, so a group may be only a fragment of its pathway.

- ATP + Alpha-D-Ribose 5-phosphate ⇌ AMP + H+ + 5-Phospho-alpha-D-ribose 1-diphosphate in the cytosol. Phosphoribosylpyrophosphate synthetase (EC 2.7.6.1), encoded by WP_092908465.1.
- ATP + 5-Phospho-alpha-D-ribose 1-diphosphate → Diphosphate + 1-(5-Phosphoribosyl)-ATP in the cytosol. ATP phosphoribosyltransferase (EC 2.4.2.17), encoded by WP_092906753.1.
- H2O + 1-(5-Phosphoribosyl)-ATP → H+ + Diphosphate + 1-(5-Phosphoribosyl)-AMP in the cytosol. Phosphoribosyl-ATP pyrophosphatase (EC 3.6.1.31), encoded by WP_092906737.1 or WP_092906751.1 or WP_092908982.1.
- H2O + 1-(5-Phosphoribosyl)-AMP → 1-(5-Phosphoribosyl)-5-[(5-phosphoribosylamino)methylideneamino]imidazole-4-carboxamide in the cytosol. Phosphoribosyl-AMP cyclohydrolase (EC 3.5.4.19), encoded by WP_092906737.1 or WP_092906751.1.
- 1-(5-Phosphoribosyl)-5-[(5-phosphoribosylamino)methylideneamino]imidazole-4-carboxamide ⇌ 5-[(5-phospho-1-deoxyribulos-1-ylamino)methylideneamino]-1-(5-phosphoribosyl)imidazole-4-carboxamide in the cytosol. 1-(5-phosphoribosyl)-5-[(5-phosphoribosylamino)methylideneamino)imidazole-4-carboxamide isomerase (EC 5.3.1.16), encoded by WP_092906741.1.
- L-Glutamine + 5-[(5-phospho-1-deoxyribulos-1-ylamino)methylideneamino]-1-(5-phosphoribosyl)imidazole-4-carboxamide → 5-Amino-1-(5-Phospho-D-ribosyl)imidazole-4-carboxamide + D-erythro-1-(Imidazol-4-yl)glycerol 3-phosphate + L-Glutamate + H+ in the cytosol. Imidazole-glycerol-3-phosphate synthase (EC 4.1.3.-), encoded by WP_092906739.1.
- D-erythro-1-(Imidazol-4-yl)glycerol 3-phosphate → H2O + 3-(Imidazol-4-yl)-2-oxopropyl phosphate in the cytosol. Imidazoleglycerol-phosphate dehydratase (EC 4.2.1.19), encoded by WP_092906889.1.
- L-Glutamate + 3-(Imidazol-4-yl)-2-oxopropyl phosphate → 2-Oxoglutarate + L-Histidinol phosphate in the cytosol. Histidinol-phosphate transaminase (EC 2.6.1.9), encoded by WP_092906749.1.
- H2O + L-Histidinol phosphate → L-Histidinol + Phosphate in the cytosol. Histidinol-phosphatase (EC 3.1.3.15), encoded by WP_092906889.1.
- H2O + L-Histidinol + 2 Nicotinamide adenine dinucleotide → 3 H+ + L-Histidine + 2 Nicotinamide adenine dinucleotide - reduced in the cytosol. Histidinol dehydrogenase (EC 1.1.1.23), encoded by WP_092906751.1.
- L-Histidine → Ammonium + Urocanate in the cytosol. Histidase r (EC 4.3.1.3), encoded by WP_092906832.1.
- H2O + Urocanate → 4-Imidazolone-5-propanoate in the cytosol. Urocanase (EC 4.2.1.49), encoded by WP_092906828.1.
- H2O + 4-Imidazolone-5-propanoate → H+ + N-Formimidoyl-L-glutamate in the cytosol. Imidazolonepropionase (EC 3.5.2.7), encoded by WP_092906277.1.
- H+ + H2O + N-Formimidoyl-L-glutamate → L-Glutamate + Formamide in the cytosol. Formimidoylglutamase (EC 3.5.3.8), encoded by WP_092907293.1.

Genes: WP_092906753.1, WP_092907293.1, WP_092906832.1, WP_092906751.1, WP_092906889.1, WP_092906749.1, WP_092906739.1, WP_092906277.1, WP_092906737.1, WP_092908982.1, WP_092906741.1, WP_092908465.1, WP_092906828.1